A KEGG organism pathway
Organism: Nitrososphaera viennensis (Prokaryotes > Archaea > Nitrososphaerota > Nitrososphaera)
The steps and any description are KEGG's general ones. This genome's genes are matched to them by orthology.

Genes
ogg (NVIE_002460): 8-oxoguanine DNA glycosylase [K03660; EC 3.2.2.-, 4.2.99.18]
NVIE_012760: putative endonuclease III [K10773; EC 3.2.2.-, 4.2.99.18]
NVIE_001240: putative HhH-GPD superfamily base excision DNA repair protein [K03575; EC 3.2.2.31]
NVIE_002380: putative 3-methyladenine DNA glycosylase [K03652; EC 3.2.2.21]
pcn (NVIE_027080): DNA polymerase sliding clamp [K04802]
fen (NVIE_002910): flap structure-specific endonuclease [K04799; EC 3.1.-.-]
lig (NVIE_008430): DNA ligase [K10747; EC 6.5.1.1, 6.5.1.6, 6.5.1.7]
NVIE_025180: putative DNA-3-methyladenine glycosylase II [K01247; EC 3.2.2.21]
NVIE_002390: putative uracil DNA glycosylase superfamily protein [K21929; EC 3.2.2.27]
NVIE_020400: uracil-DNA glycosylase [K21929; EC 3.2.2.27]
nfo (NVIE_005880): putative endonuclease 4 [K01151; EC 3.1.21.2]
NVIE_004570: hypothetical protein [K07462; EC 3.1.-.-]
NVIE_010490: putative phosphoesterase, DHHA1 [K07462; EC 3.1.-.-]

Name of this pathway: Base excision repair - Nitrososphaera viennensis
KEGG pathway nvn03410
Class: Genetic Information Processing > Replication and repair
